Response to submergence

Organism: Cannabis sativa
Source: Plant Reactome R-CSC-9030860; GO: response to water (GO:0009415)

Inferred computationally, by protein orthology, from the curated rice pathway; names of forms and residue numbers follow that pathway's proteins.

Parent pathway: Responses to stimuli: abiotic stimuli and stresses
Sub-pathways:
- Underwater shoot and internode elongation

Genes (sub-pathways included) (1): evm.TU.10.515